Organism: Sisymbrium irio
Source: PlantRegMap
Method: promoter motif matches that lie in conserved elements or pass the FunTFBS conservation filter

Targets with a functional binding site (FunTFBS) (15):
676794556, 676731092, 676766458, 676750994, 676722080, 676711620, 676733696, 676777212, 676780394, 676725090, 676760990, 676762900, 676775976, 676759534, 676779876

Targets with a motif in a conserved element (289):
676708124, 676708968, 676709268, 676709700, 676710044, 676712252, 676712534, 676712662, 676713198, 676713308, 676714028, 676714342, 676714814, 676714976, 676715048, 676715236, 676715378, 676715530, 676715542, 676716344, 676716686, 676717524, 676717828, 676717972, 676718796,
676719370, 676719602, 676720408, 676720878, 676720992, 676721074, 676721362, 676721576, 676721578, 676721694, 676722102, 676722654, 676722682, 676723196, 676723246, 676723480, 676723684, 676724192, 676724324, 676724584, 676725056, 676725184, 676725188, 676725550, 676725574,
676725960, 676726176, 676726568, 676726700, 676726938, 676726994, 676727194, 676727202, 676727384, 676727596, 676727942, 676728124, 676728418, 676728958, 676729000, 676729324, 676729612, 676729674, 676730166, 676730536, 676730806, 676731258, 676731710, 676731750, 676731806,
676731808, 676731824, 676731848, 676732472, 676732558, 676732580, 676733046, 676733116, 676733642, 676733732, 676734352, 676734702, 676734808, 676735026, 676735124, 676735446, 676735684, 676736166, 676737054, 676737422, 676737436, 676738042, 676738208, 676738216, 676738388,
676738496, 676738658, 676738810, 676739074, 676739076, 676739148, 676739464, 676739650, 676739756, 676740360, 676740606, 676740748, 676741020, 676741246, 676742102, 676742238, 676742980, 676743052, 676743166, 676743328, 676743568, 676743866, 676744074, 676744194, 676744602,
676744676, 676745620, 676745630, 676746158, 676746734, 676746904, 676747064, 676747100, 676747692, 676747952, 676748054, 676748072, 676748530, 676748532, 676748566, 676748820, 676749100, 676749104, 676749164, 676749172, 676749316, 676749378, 676749380, 676750052, 676750132,
676750280, 676751106, 676751386, 676751992, 676752020, 676752038, 676752180, 676752318, 676753240, 676753252, 676753546, 676753728, 676753864, 676753924, 676754026, 676754746, 676754796, 676755278, 676755534, 676755554, 676755578, 676755606, 676755910, 676756138, 676756216,
676756880, 676757038, 676757088, 676757100, 676758136, 676759598, 676759620, 676759648, 676759666, 676759684, 676759822, 676759850, 676759858, 676760258, 676760502, 676760540, 676760658, 676760904, 676761032, 676761412, 676761466, 676762324, 676762652, 676762654, 676763222,
676763448, 676763524, 676763544, 676763702, 676764916, 676765026, 676765168, 676765184, 676765534, 676765570, 676765606, 676765758, 676766074, 676766144, 676766762, 676766828, 676766844, 676768174, 676770048, 676770300, 676770302, 676770552, 676770590, 676770742, 676772064,
676772824, 676772826, 676773194, 676774110, 676774116, 676774318, 676774630, 676774634, 676774722, 676777124, 676778168, 676778174, 676778790, 676779254, 676779330, 676779838, 676780128, 676780514, 676780648, 676780786, 676781096, 676781312, 676781902, 676781906, 676781986,
676781990, 676782364, 676782450, 676783292, 676784010, 676784430, 676784470, 676784532, 676784662, 676785178, 676785564, 676785568, 676785618, 676786218, 676786856, 676786858, 676788108, 676788536, 676788680, 676788854, 676789008, 676789130, 676789262, 676789432, 676789492,
676789564, 676789596, 676789740, 676789920, 676789962, 676790760, 676792606, 676792654, 676792662, 676793338, 676793902, 676794454, 676794458, 676794700

Regulon: 676748454 targets
